MapMan bin: Protein modification > targeting peptide maturation > endomembrane system > SPC endoplasmic signal peptidase complex > component SPCs1
Species: Allium sativum
Database: MapMan bin assignment (PLAZA 5.0)
Identifier: 18.11.1.1.2
Parent bin: Protein modification > targeting peptide maturation > endomembrane system > SPC endoplasmic signal peptidase complex

Genes assigned to this bin (3):
- Asa4G04895
- Asa4G04891
- Asa4G04896
